Pathway: Other types of O-glycan biosynthesis - Sclerotinia sclerotiorum
KEGG pathway ssl00514
Organism: Sclerotinia sclerotiorum (Eukaryotes > Fungi > Ascomycetes > Leotiomycetes)
Genes are placed on KEGG's reference pathway by orthology. The organism may not use every step.
Class: Metabolism > Glycan biosynthesis and metabolism

[Reactions]
- Dolichyl phosphate D-mannose + [Protein]-L-serine <=> Dolichyl phosphate + G13027 (R07620, EC 2.4.1.109). Catalysed by dolichyl-phosphate-mannose-protein mannosyltransferase: SS1G_01831, SS1G_04027, SS1G_07619.
- GDP-D-mannose + G13027 <=> GDP + G10737 (R09300, EC 2.4.1.-). Catalysed by alpha 1,2-mannosyltransferase: SS1G_02944, SS1G_03650.
- GDP-D-mannose + G10737 <=> GDP + G10842 (R09301, EC 2.4.1.-). Catalysed by alpha 1,2-mannosyltransferase: SS1G_02944, SS1G_03650.
